UDP-N-acetyl-alpha-D-glucosamine biosynthesis in Sphingomonas hengshuiensis

Class: Nucleotide-sugar biosynthesis. Proteins placed by automatic annotation (unreviewed entries).

Sub-pathway: UDP-N-acetyl-alpha-D-glucosamine from N-acetyl-alpha-D-glucosamine 1-phosphate
Step 1 of 1: UDP-N-acetylglucosamine diphosphorylase (EC 2.7.7.23); glucosamine-1-phosphate N-acetyltransferase (EC 2.3.1.157). Genes: glmU (TS85_13875, A0A7U4LFZ1)
  N-acetyl-alpha-D-glucosamine 1-phosphate + UTP + H(+) = UDP-N-acetyl-alpha-D-glucosamine + diphosphate [RHEA:13509]
  alpha-D-glucosamine 1-phosphate + acetyl-CoA = N-acetyl-alpha-D-glucosamine 1-phosphate + CoA + H(+) [RHEA:13725]
